Pathway: Fructose and mannose metabolism - Helicobacter pullorum
KEGG pathway hpul00051
Organism: Helicobacter pullorum (Prokaryotes > Bacteria > Campylobacterota > Helicobacter)
Projected from a reference pathway through KEGG orthologs, so not all of it need apply to this organism.
Only part of this genome's gene assignments is listed here.
Class: Metabolism > Carbohydrate metabolism

GDP-D-Rha biosynthesis, GDP-Man => GDP-D-Rha (module M01018, partly present):
Step 1: GDP-mannose => GDP-4-dehydro-6-deoxy-D-mannose. Reaction R00888.
Step 2: GDP-4-dehydro-6-deoxy-D-mannose <=> GDP-6-deoxy-D-mannose. GDP-6-deoxy-D-mannose + NAD+ <=> GDP-4-dehydro-6-deoxy-D-mannose + NADH + H+ (R03397, EC 1.1.1.281). Catalysed by GDP-4-dehydro-6-deoxy-D-mannose reductase: gmd (NCTC13154_01560). Alternatively: GDP-6-deoxy-D-mannose + NADP+ <=> GDP-4-dehydro-6-deoxy-D-mannose + NADPH + H+ (R03399, EC 1.1.1.281). Catalysed by GDP-4-dehydro-6-deoxy-D-mannose reductase: gmd.

Further reactions:
* D-Mannose 6-phosphate <=> D-Mannose 1-phosphate (R01818, EC 5.4.2.8). Catalysed by phosphomannomutase / phosphoglucomutase: glmM_1 (NCTC13154_00673).
* GDP-4-dehydro-6-deoxy-D-mannose => GDP-L-fucose. GDP-L-fucose + NADP+ <=> GDP-4-dehydro-6-deoxy-D-mannose + NADPH + H+ (R05692, EC 1.1.1.271). Catalysed by GDP-L-fucose synthase: fcl (NCTC13154_01561).
* D-Fructose 1,6-bisphosphate => D-Fructose 6-phosphate. D-Fructose 1,6-bisphosphate + H2O <=> D-Fructose 6-phosphate + Orthophosphate (R00762, EC 3.1.3.11). Catalysed by fructose-1,6-bisphosphatase I: fbp (NCTC13154_00253).
* D-Fructose 1,6-bisphosphate <=> D-Glyceraldehyde 3-phosphate. D-Fructose 1,6-bisphosphate <=> Glycerone phosphate + D-Glyceraldehyde 3-phosphate (R01068, EC 4.1.2.13). Catalysed by fructose-bisphosphate aldolase, class II: fba (NCTC13154_00486).
* D-Glyceraldehyde 3-phosphate <=> Glycerone phosphate (R01015, EC 5.3.1.1). Catalysed by triosephosphate isomerase (TIM): tpiA (NCTC13154_01478).
* D-Fructose 1-phosphate <=> Glycerone phosphate + D-Glyceraldehyde (R02568, EC 4.1.2.13). Catalysed by fructose-bisphosphate aldolase, class II: fba.
* D-Allose 6-phosphate <=> D-Allulose 6-phosphate (R09030, EC 5.3.1.6). Catalysed by ribose 5-phosphate isomerase B: rpiB (NCTC13154_01674).
